RNA polymerase in Glaciimonas PAMC28666

Genome GCF_016917355.1 (Betaproteobacteria); 8 of 16 orthologous groups present.

- RpoA, DNA-directed RNA polymerase, alpha subunit/40 kD subunit (COG0202): JQN73_RS10055 (WP_205322884.1, 325 aa)
- RpoB, DNA-directed RNA polymerase, beta subunit/140 kD subunit (COG0085): JQN73_RS09880 (WP_205322869.1, 1368 aa)
- RpoC, DNA-directed RNA polymerase, beta' subunit/160 kD subunit (COG0086): JQN73_RS09885 (WP_205322870.1, 1413 aa)
- RpoD, DNA-directed RNA polymerase, sigma subunit (sigma70/sigma32) (COG0568): JQN73_RS01510 (WP_205321341.1, 356 aa), JQN73_RS04935 (WP_205322016.1, 850 aa), JQN73_RS05950 (WP_205322195.1, 299 aa)
- RpoE, DNA-directed RNA polymerase specialized sigma subunit, sigma24 family (COG1595): JQN73_RS02095 (WP_205321459.1, 214 aa), JQN73_RS03460 (WP_205321773.1, 200 aa), JQN73_RS04895 (WP_205322009.1, 189 aa), JQN73_RS11230 (WP_205318891.1, 204 aa), JQN73_RS14845 (WP_205319638.1, 189 aa), JQN73_RS15540 (WP_205319757.1, 189 aa)
- RpoN, DNA-directed RNA polymerase specialized sigma subunit, sigma54 homolog (COG1508): JQN73_RS10200 (WP_205322909.1, 498 aa)
- RpoZ, DNA-directed RNA polymerase, subunit K/omega (COG1758): JQN73_RS00995 (WP_168052254.1, 67 aa)
- FliA, DNA-directed RNA polymerase specialized sigma subunit (COG1191): JQN73_RS02255 (WP_205321510.1, 247 aa)
Not found in this genome: RpoE (COG3343), RpoEps (COG5503), RpoF (COG1460), RPB5 (COG2012), RPB7 (COG1095), RPB9 (COG1594), RPB11 (COG1761), RPC10 (COG1996)
